Organism: Populus trichocarpa

Inferred computationally, by protein orthology, from the curated rice pathway; names of forms and residue numbers follow that pathway's proteins.

Steps in order:

Step 1. GDP-mannose 4,6-dehydratase
Equation: GDP-Man [cytosol] -> H2O [cytosol] + GDP-4-dehydro-6-deoxy-D-mannose [cytoplasm]
Catalyst: GDP-mannose 4,6-dehydratase [Golgi membrane], GDP-mannose 4,6-dehydratase activity (EC 4.2.1.47)
Where:
  GDP-Man = GDP-alpha-D-mannose(2-)
  GDP-4-dehydro-6-deoxy-D-mannose = GDP-4-dehydro-6-deoxy-alpha-D-mannose
  GDP-mannose 4,6-dehydratase = any of Homologues of UDP-glucuronate 4-epimerase (LOC_OS09G32670.1), Homologues of GDP-mannose 4,6 dehydratase 2 (LOC_OS06G04620.1), Homologues of UDP-glucuronate 4-epimerase (LOC_OS02G54890.1), Homologues of NAD dependent epimerase/dehydratase family protein (LOC_OS08G03570.1), Homologues of UDP-glucuronate 4-epimerase (LOC_OS03G14540.1), Homologues of UEL-1, LOC18100731, Homologues of dihydroflavonol-4-reductase (LOC_OS03G08624.1)
  Homologues of UDP-glucuronate 4-epimerase (LOC_OS09G32670.1) = any of LOC7495839, LOC18107096
  Homologues of GDP-mannose 4,6 dehydratase 2 (LOC_OS06G04620.1) = any of LOC18099215, LOC7495535
  Homologues of UDP-glucuronate 4-epimerase (LOC_OS02G54890.1) = any of LOC7485273, LOC7461623
  Homologues of NAD dependent epimerase/dehydratase family protein (LOC_OS08G03570.1) = any of LOC7479608, LOC7490752, Potri.016G020000.v4.1, LOC7485151
  Homologues of UDP-glucuronate 4-epimerase (LOC_OS03G14540.1) = any of LOC7453966, LOC7488896
  Homologues of UEL-1 = any of LOC7479608, LOC7490752, Potri.016G020000.v4.1, LOC7485151
  Homologues of dihydroflavonol-4-reductase (LOC_OS03G08624.1) = any of LOC7472693, LOC112326478
Next: step 2

Step 2. GDP-L-fucose synthase
Equation: NADPH [cytosol] + GDP-4-dehydro-6-deoxy-D-mannose [cytoplasm] -> NADP+ [cytosol] + GDP-Fuc [cytosol]
Catalyst: Homologues of synthase (LOC_OS06G44270.1) [cytosol], GDP-L-fucose synthase activity (EC 1.1.1.271)
Where:
  GDP-Fuc = GDP-L-fucose
  Homologues of synthase (LOC_OS06G44270.1) = any of LOC7493369, LOC7485271

Participating genes (17): LOC112326478, LOC18099215, LOC18100731, LOC18107096, LOC7453966, LOC7461623, LOC7472693, LOC7479608, LOC7485151, LOC7485271, LOC7485273, LOC7488896, LOC7490752, LOC7493369, LOC7495535, LOC7495839, Potri.016G020000.v4.1

Pathway: GDP-L-fucose biosynthesis I (from GDP-D-mannose)
Plant Reactome R-PTI-1119620

Part of: Carbohydrate metabolism